Glutathione metabolism in Alkalispirillum mobile

Class: Sulfur metabolism. Proteins placed by automatic annotation (unreviewed entries).

Member: glutathione gamma-glutamate hydrolase (EC 3.4.19.13); gamma-glutamyltransferase (EC 2.3.2.2). Genes: DFR31_2107 (A0A498C6S9)
  an S-substituted glutathione + H2O = an S-substituted L-cysteinylglycine + L-glutamate [RHEA:59468]
  an N-terminal (5-L-glutamyl)-[peptide] + an alpha-amino acid = 5-L-glutamyl amino acid + an N-terminal L-alpha-aminoacyl-[peptide] [RHEA:23904]
  glutathione + H2O = L-cysteinylglycine + L-glutamate [RHEA:28807]
Member: glutathione gamma-glutamate hydrolase (EC 3.4.19.13); gamma-glutamyltransferase (EC 2.3.2.2). Genes: DFR31_2448 (A0A498BW25)
  an S-substituted glutathione + H2O = an S-substituted L-cysteinylglycine + L-glutamate [RHEA:59468]
  glutathione + H2O = L-cysteinylglycine + L-glutamate [RHEA:28807]
  an N-terminal (5-L-glutamyl)-[peptide] + an alpha-amino acid = 5-L-glutamyl amino acid + an N-terminal L-alpha-aminoacyl-[peptide] [RHEA:23904]
